GMP biosynthesis in Nocardia wallacei

Class: Purine metabolism. Proteins placed by automatic annotation (unreviewed entries).

Sub-pathway: GMP from XMP (L-Gln route)
Step 1 of 1: GMP synthase (glutamine-hydrolyzing) (EC 6.3.5.2). Genes: guaA (NWFMUON74_62730, A0A7G1KUA9)
  XMP + L-glutamine + ATP + H2O = GMP + L-glutamate + AMP + diphosphate + 2 H(+) [RHEA:11680]
